One subsystem of 2487071.3 (emmamglass/ProbioticsAndWomensHealth), a genome-scale metabolic model of Epilithonimonas vandammei: 15 reactions and 13 genes.
The model file names no subsystems; reactions are grouped by the subsystem or pathway that their identifiers have in BiGG, VMH, KEGG or MetaCyc, so a group may be only a fragment of its pathway.
The model names genes by KEGG entries, such as cil:EG358_03360. These are probably homologs, not this organism's own genes.

1. 5-Formyltetrahydrofolate Cyclo-Ligase, EC 6.3.3.2
   5-Formyltetrahydrofolate + ATP -> 5-10-Methenyltetrahydrofolate + ADP + Phosphate  (cytosol)
   Genes: cil:EG358_03360 or lpil:LIP_0154

2. Methenyltetrahydrofolate Cyclohydrolase, EC 3.5.4.9
   H+ + 10-Formyltetrahydrofolate <-> H2O + 5-10-Methenyltetrahydrofolate  (cytosol)
   Genes: elt:FGE20_05510

3. Methylenetetrahydrofolate Dehydrogenase (Nadp+), EC 1.5.1.5
   NADPH + 5-10-Methenyltetrahydrofolate <-> NADP + 5-10-Methylenetetrahydrofolate  (cytosol)
   Genes: elt:FGE20_05510

4. 5-Methyltetrahydrofolate:Nad+ Oxidoreductase, EC 1.5.1.20
   NADH + H+ + 5-10-Methylenetetrahydrofolate <-> NAD + 5-Methyltetrahydrofolate  (cytosol)
   Genes: chh:A0O34_06430

5. 5,10-methylenetetrahydrofolate reductase (FADH)-(NADP), EC 1.5.1.20
   NADPH + H+ + 5-10-Methylenetetrahydrofolate <-> NADP + 5-Methyltetrahydrofolate  (cytosol)
   Genes: chh:A0O34_06430

6. N2-Formyl-N1-(5-phospho-D-ribosyl)glycinamide formyltransferase, EC 2.1.2.2
   2 H+ + Tetrahydrofolate + N-Formyl-GAR <-> H2O + 5-10-Methenyltetrahydrofolate + GAR  (cytosol)
   Genes: cnr:EB819_04110

7. RXN-6321, EC 2.1.2.10
   H+ + 5-Formyltetrahydrofolate -> H2O + 5-10-Methenyltetrahydrofolate  (cytosol)
   Genes: een:BBD30_16625

8. 10-Formyltetrahydrofolate:L-methionyl-tRNA N-formyltransferase, EC 2.1.2.9
   10-Formyltetrahydrofolate + L-Methionyl-tRNA <-> H+ + Tetrahydrofolate + N-Formylmethionyl-tRNA  (cytosol)
   Genes: srb:P148_SR1C001G0826 or ran:Riean_0629 or tmr:Tmar_0918 or thef:E1B22_08265

9. 5,6,7,8-Tetrahydrofolate:Nadp+ Oxidoreductase, EC 1.5.1.3
   Folate + 2 NADPH + 2 H+ <-> 2 NADP + Tetrahydrofolate  (cytosol)
   Genes: ran:Riean_0733 or taj:C1A40_09430

10. 5,6,7,8-tetrahydrofolate:NADP+ oxidoreductase, EC 1.5.1.3
   NADP + Tetrahydrofolate <-> NADPH + H+ + Dihydrofolate  (cytosol)
   Genes: ran:Riean_0733 or taj:C1A40_09430

11. Dihydrofolate:NAD+ oxidoreductase, EC 1.5.1.3
   Dihydrofolate + NAD <-> NADH + H+ + Folate  (cytosol)
   Genes: ran:Riean_0733 or taj:C1A40_09430

12. 5,6,7,8-Tetrahydrofolate:NAD+ oxidoreductase, EC 1.5.1.3
   2 NAD + Tetrahydrofolate <-> 2 NADH + 2 H+ + Folate  (cytosol)
   Genes: ran:Riean_0733 or taj:C1A40_09430

13. Dihydrofolate:NADP+ oxidoreductase, EC 1.5.1.3
   NADP + Dihydrofolate <-> NADPH + H+ + Folate  (cytosol)
   Genes: ran:Riean_0733 or taj:C1A40_09430

14. 5,6,7,8-Tetrahydrofolate:NAD+ oxidoreductase, EC 1.5.1.3
   NADH + H+ + Dihydrofolate <-> NAD + Tetrahydrofolate  (cytosol)
   Genes: ran:Riean_0733 or taj:C1A40_09430

15. Formate--Tetrahydrofolate Ligase, EC 6.3.4.3
   ATP + Formate + Tetrahydrofolate <-> ADP + Phosphate + 10-Formyltetrahydrofolate  (cytosol)
   Genes: asac:ATHSA_0965

Genes: srb:P148_SR1C001G0826, ran:Riean_0629, tmr:Tmar_0918, thef:E1B22_08265, cil:EG358_03360, lpil:LIP_0154, ran:Riean_0733, taj:C1A40_09430, elt:FGE20_05510, asac:ATHSA_0965, chh:A0O34_06430, cnr:EB819_04110, een:BBD30_16625

Subsystem: One carbon pool by folate